Organism: Citrus clementina
Source: MapMan bin assignment (PLAZA 5.0)

Genes assigned to this bin (1):
- LOC18048821 (vacuolar protein sorting-associated protein 8 homolog)

MapMan bin: Vesicle trafficking > post-Golgi trafficking > vesicle tethering > HOPS/CORVET tethering complexes > CORVET-specific component VPS8
Identifier: 22.3.4.9.8
Parent bin: Vesicle trafficking > post-Golgi trafficking > vesicle tethering > HOPS/CORVET tethering complexes
